A KEGG organism pathway
Organism: Trabulsiella odontotermitis (Prokaryotes > Bacteria > Enterobacteria > Trabulsiella)
Projected from a reference pathway through KEGG orthologs, so not all of it need apply to this organism.

[Reaction sequence 1 (genes listed for only part of it)]
Step 1: Palmitoyl-CoA => trans-Hexadec-2-enoyl-CoA. Palmitoyl-CoA + FAD <=> trans-Hexadec-2-enoyl-CoA + FADH2 (R01279, EC 1.3.99.-). Catalysed by acyl-CoA dehydrogenase: fadE (QMG90_17140).
Step 2: trans-Hexadec-2-enoyl-CoA <=> (S)-3-Hydroxyhexadecanoyl-CoA. (S)-3-Hydroxyhexadecanoyl-CoA <=> trans-Hexadec-2-enoyl-CoA + H2O (R04738, EC 4.2.1.17). Catalysed by enoyl-CoA hydratase: QMG90_10750; 3-hydroxyacyl-CoA dehydrogenase / enoyl-CoA hydratase / 3-hydroxybutyryl-CoA epimerase: fadJ (QMG90_07285); 3-hydroxyacyl-CoA dehydrogenase / enoyl-CoA hydratase / 3-hydroxybutyryl-CoA epimerase / enoyl-CoA isomerase: fadB (QMG90_20890).
Step 3: (S)-3-Hydroxyhexadecanoyl-CoA <=> 3-Oxopalmitoyl-CoA. (S)-3-Hydroxyhexadecanoyl-CoA + NAD+ <=> 3-Oxopalmitoyl-CoA + NADH + H+ (R04737, EC 1.1.1.35). Catalysed by 3-hydroxyacyl-CoA dehydrogenase / enoyl-CoA hydratase / 3-hydroxybutyryl-CoA epimerase: fadJ; 3-hydroxyacyl-CoA dehydrogenase / enoyl-CoA hydratase / 3-hydroxybutyryl-CoA epimerase / enoyl-CoA isomerase: fadB.
Step 4: 3-Oxopalmitoyl-CoA <=> Tetradecanoyl-CoA + Acetyl-CoA. Tetradecanoyl-CoA + Acetyl-CoA <=> CoA + 3-Oxopalmitoyl-CoA (R03991, EC 2.3.1.16). Catalysed by acetyl-CoA acyltransferase: fadI (QMG90_07280), fadA (QMG90_20895).
Step 5: Tetradecanoyl-CoA => trans-Tetradec-2-enoyl-CoA. Tetradecanoyl-CoA + FAD <=> trans-Tetradec-2-enoyl-CoA + FADH2 (R03990, EC 1.3.99.-). Catalysed by acyl-CoA dehydrogenase: fadE.
Step 6: trans-Tetradec-2-enoyl-CoA <=> (S)-3-Hydroxytetradecanoyl-CoA. (S)-3-Hydroxytetradecanoyl-CoA <=> trans-Tetradec-2-enoyl-CoA + H2O (R04740, EC 4.2.1.17). Catalysed by enoyl-CoA hydratase: QMG90_10750; 3-hydroxyacyl-CoA dehydrogenase / enoyl-CoA hydratase / 3-hydroxybutyryl-CoA epimerase: fadJ; 3-hydroxyacyl-CoA dehydrogenase / enoyl-CoA hydratase / 3-hydroxybutyryl-CoA epimerase / enoyl-CoA isomerase: fadB.
Step 7: (S)-3-Hydroxytetradecanoyl-CoA <=> 3-Oxotetradecanoyl-CoA. (S)-3-Hydroxytetradecanoyl-CoA + NAD+ <=> 3-Oxotetradecanoyl-CoA + NADH (R04739, EC 1.1.1.35). Catalysed by 3-hydroxyacyl-CoA dehydrogenase / enoyl-CoA hydratase / 3-hydroxybutyryl-CoA epimerase: fadJ; 3-hydroxyacyl-CoA dehydrogenase / enoyl-CoA hydratase / 3-hydroxybutyryl-CoA epimerase / enoyl-CoA isomerase: fadB.
Step 8: 3-Oxotetradecanoyl-CoA <=> Lauroyl-CoA + Acetyl-CoA. Lauroyl-CoA + Acetyl-CoA <=> CoA + 3-Oxotetradecanoyl-CoA (R03858, EC 2.3.1.16). Catalysed by acetyl-CoA acyltransferase: fadI, fadA.
Step 9: Lauroyl-CoA => 2-trans-Dodecenoyl-CoA. Lauroyl-CoA + FAD <=> 2-trans-Dodecenoyl-CoA + FADH2 (R03857, EC 1.3.99.-). Catalysed by acyl-CoA dehydrogenase: fadE.
Step 10: 2-trans-Dodecenoyl-CoA <=> (S)-3-Hydroxydodecanoyl-CoA. (S)-3-Hydroxydodecanoyl-CoA <=> 2-trans-Dodecenoyl-CoA + H2O (R04170, EC 4.2.1.17). Catalysed by enoyl-CoA hydratase: QMG90_10750; 3-hydroxyacyl-CoA dehydrogenase / enoyl-CoA hydratase / 3-hydroxybutyryl-CoA epimerase: fadJ; 3-hydroxyacyl-CoA dehydrogenase / enoyl-CoA hydratase / 3-hydroxybutyryl-CoA epimerase / enoyl-CoA isomerase: fadB.
Step 11: (S)-3-Hydroxydodecanoyl-CoA <=> 3-Oxododecanoyl-CoA. (S)-3-Hydroxydodecanoyl-CoA + NAD+ <=> 3-Oxododecanoyl-CoA + NADH + H+ (R04741, EC 1.1.1.35). Catalysed by 3-hydroxyacyl-CoA dehydrogenase / enoyl-CoA hydratase / 3-hydroxybutyryl-CoA epimerase: fadJ; 3-hydroxyacyl-CoA dehydrogenase / enoyl-CoA hydratase / 3-hydroxybutyryl-CoA epimerase / enoyl-CoA isomerase: fadB.
Step 12: 3-Oxododecanoyl-CoA <=> Decanoyl-CoA + Acetyl-CoA. Decanoyl-CoA + Acetyl-CoA <=> CoA + 3-Oxododecanoyl-CoA (R04742, EC 2.3.1.16). Catalysed by acetyl-CoA acyltransferase: fadI, fadA.
Step 13: Decanoyl-CoA => trans-Dec-2-enoyl-CoA. Decanoyl-CoA + FAD <=> trans-Dec-2-enoyl-CoA + FADH2 (R04754, EC 1.3.99.-). Catalysed by acyl-CoA dehydrogenase: fadE.
Step 14: trans-Dec-2-enoyl-CoA <=> (S)-Hydroxydecanoyl-CoA. (S)-Hydroxydecanoyl-CoA <=> trans-Dec-2-enoyl-CoA + H2O (R04744, EC 4.2.1.17). Catalysed by enoyl-CoA hydratase: QMG90_10750; 3-hydroxyacyl-CoA dehydrogenase / enoyl-CoA hydratase / 3-hydroxybutyryl-CoA epimerase: fadJ; 3-hydroxyacyl-CoA dehydrogenase / enoyl-CoA hydratase / 3-hydroxybutyryl-CoA epimerase / enoyl-CoA isomerase: fadB.
Step 15: (S)-Hydroxydecanoyl-CoA <=> 3-Oxodecanoyl-CoA. Reaction R04743. No gene is listed for this step.
Step 16: 3-Oxodecanoyl-CoA <=> Octanoyl-CoA + Acetyl-CoA. Octanoyl-CoA + Acetyl-CoA <=> CoA + 3-Oxodecanoyl-CoA (R03778, EC 2.3.1.16). Catalysed by acetyl-CoA acyltransferase: fadI, fadA.
Step 17: Octanoyl-CoA => trans-Oct-2-enoyl-CoA. Octanoyl-CoA + FAD <=> trans-Oct-2-enoyl-CoA + FADH2 (R03777, EC 1.3.99.-). Catalysed by acyl-CoA dehydrogenase: fadE.
Step 18: trans-Oct-2-enoyl-CoA <=> (S)-3-Hydroxyoctanoyl-CoA. (S)-3-Hydroxyoctanoyl-CoA <=> trans-Oct-2-enoyl-CoA + H2O (R04746, EC 4.2.1.17). Catalysed by enoyl-CoA hydratase: QMG90_10750; 3-hydroxyacyl-CoA dehydrogenase / enoyl-CoA hydratase / 3-hydroxybutyryl-CoA epimerase: fadJ; 3-hydroxyacyl-CoA dehydrogenase / enoyl-CoA hydratase / 3-hydroxybutyryl-CoA epimerase / enoyl-CoA isomerase: fadB.
Step 19: (S)-3-Hydroxyoctanoyl-CoA <=> 3-Oxooctanoyl-CoA. (S)-3-Hydroxyoctanoyl-CoA + NAD+ <=> 3-Oxooctanoyl-CoA + NADH + H+ (R04745, EC 1.1.1.35). Catalysed by 3-hydroxyacyl-CoA dehydrogenase / enoyl-CoA hydratase / 3-hydroxybutyryl-CoA epimerase: fadJ; 3-hydroxyacyl-CoA dehydrogenase / enoyl-CoA hydratase / 3-hydroxybutyryl-CoA epimerase / enoyl-CoA isomerase: fadB.
Step 20: 3-Oxooctanoyl-CoA <=> Hexanoyl-CoA + Acetyl-CoA. Hexanoyl-CoA + Acetyl-CoA <=> CoA + 3-Oxooctanoyl-CoA (R04747, EC 2.3.1.16). Catalysed by acetyl-CoA acyltransferase: fadI, fadA.
Step 21: Hexanoyl-CoA => trans-Hex-2-enoyl-CoA. Hexanoyl-CoA + FAD <=> trans-Hex-2-enoyl-CoA + FADH2 (R04751, EC 1.3.99.-). Catalysed by acyl-CoA dehydrogenase: fadE.
Step 22: trans-Hex-2-enoyl-CoA <=> (S)-Hydroxyhexanoyl-CoA. (S)-Hydroxyhexanoyl-CoA <=> trans-Hex-2-enoyl-CoA + H2O (R04749, EC 4.2.1.17). Catalysed by enoyl-CoA hydratase: QMG90_10750; 3-hydroxyacyl-CoA dehydrogenase / enoyl-CoA hydratase / 3-hydroxybutyryl-CoA epimerase: fadJ; 3-hydroxyacyl-CoA dehydrogenase / enoyl-CoA hydratase / 3-hydroxybutyryl-CoA epimerase / enoyl-CoA isomerase: fadB.
Step 23: (S)-Hydroxyhexanoyl-CoA <=> 3-Oxohexanoyl-CoA. (S)-Hydroxyhexanoyl-CoA + NAD+ <=> 3-Oxohexanoyl-CoA + NADH + H+ (R04748, EC 1.1.1.35). Catalysed by 3-hydroxyacyl-CoA dehydrogenase / enoyl-CoA hydratase / 3-hydroxybutyryl-CoA epimerase: fadJ; 3-hydroxyacyl-CoA dehydrogenase / enoyl-CoA hydratase / 3-hydroxybutyryl-CoA epimerase / enoyl-CoA isomerase: fadB.
Step 24: 3-Oxohexanoyl-CoA <=> Butanoyl-CoA + Acetyl-CoA. Acetyl-CoA + Butanoyl-CoA <=> CoA + 3-Oxohexanoyl-CoA (R01177, EC 2.3.1.16, 2.3.1.9). Catalysed by acetyl-CoA C-acetyltransferase: QMG90_05165; acetyl-CoA acyltransferase: fadI, fadA.
Step 25: Butanoyl-CoA => Crotonoyl-CoA. Butanoyl-CoA + FAD <=> FADH2 + Crotonoyl-CoA (R01175, EC 1.3.99.-). Catalysed by acyl-CoA dehydrogenase: fadE.
Step 26: Crotonoyl-CoA <=> (S)-3-Hydroxybutanoyl-CoA. (S)-3-Hydroxybutanoyl-CoA <=> Crotonoyl-CoA + H2O (R03026, EC 4.2.1.17). Catalysed by enoyl-CoA hydratase: QMG90_10750; 3-hydroxyacyl-CoA dehydrogenase / enoyl-CoA hydratase / 3-hydroxybutyryl-CoA epimerase: fadJ; 3-hydroxyacyl-CoA dehydrogenase / enoyl-CoA hydratase / 3-hydroxybutyryl-CoA epimerase / enoyl-CoA isomerase: fadB.
Step 27: (S)-3-Hydroxybutanoyl-CoA <=> Acetoacetyl-CoA. (S)-3-Hydroxybutanoyl-CoA + NAD+ <=> Acetoacetyl-CoA + NADH + H+ (R01975, EC 1.1.1.35). Catalysed by 3-hydroxyacyl-CoA dehydrogenase / enoyl-CoA hydratase / 3-hydroxybutyryl-CoA epimerase: fadJ; 3-hydroxyacyl-CoA dehydrogenase / enoyl-CoA hydratase / 3-hydroxybutyryl-CoA epimerase / enoyl-CoA isomerase: fadB.
Step 28: Acetoacetyl-CoA <=> Acetyl-CoA. 2 Acetyl-CoA <=> CoA + Acetoacetyl-CoA (R00238, EC 2.3.1.16, 2.3.1.9). Catalysed by acetyl-CoA C-acetyltransferase: QMG90_05165; acetyl-CoA acyltransferase: fadI, fadA.

[Further reactions]
- Hexadecanoic acid <=> Palmitoyl-CoA. ATP + Hexadecanoic acid + CoA <=> AMP + Palmitoyl-CoA + Diphosphate (R01280, EC 6.2.1.3). Catalysed by long-chain-fatty-acid---CoA ligase: fadD (QMG90_12620).
- (S)-3-Hydroxybutanoyl-CoA <=> (R)-3-Hydroxybutanoyl-CoA (R03276, EC 5.1.2.3). Catalysed by 3-hydroxyacyl-CoA dehydrogenase / enoyl-CoA hydratase / 3-hydroxybutyryl-CoA epimerase: fadJ; 3-hydroxyacyl-CoA dehydrogenase / enoyl-CoA hydratase / 3-hydroxybutyryl-CoA epimerase / enoyl-CoA isomerase: fadB.
- Acyl-carrier protein + Long-chain fatty acid <=> Long-chain acyl-[acyl-carrier protein]. ATP + Long-chain fatty acid + Acyl-carrier protein <=> AMP + Diphosphate + Long-chain acyl-[acyl-carrier protein] (R01406, EC 6.2.1.20). Catalysed by acyl-[acyl-carrier-protein]-phospholipid O-acyltransferase / long-chain-fatty-acid--[acyl-carrier-protein] ligase: aas (QMG90_05215).
- cis,cis-3,6-Dodecadienoyl-CoA <=> trans,cis-Lauro-2,6-dienoyl-CoA (R04756, EC 5.3.3.8). Catalysed by 3-hydroxyacyl-CoA dehydrogenase / enoyl-CoA hydratase / 3-hydroxybutyryl-CoA epimerase / enoyl-CoA isomerase: fadB.
- Primary alcohol <=> Aldehyde. Primary alcohol + NAD+ <=> Aldehyde + NADH + H+ (R00623, EC 1.1.1.1). Catalysed by alcohol dehydrogenase: fucO (QMG90_21655); S-(hydroxymethyl)glutathione dehydrogenase / alcohol dehydrogenase: QMG90_10835; acetaldehyde dehydrogenase / alcohol dehydrogenase: adhE (QMG90_12235).
- Aldehyde <=> Fatty acid. Aldehyde + NAD+ + H2O <=> Fatty acid + NADH + H+ (R00631, EC 1.2.1.3). Catalysed by aldehyde dehydrogenase (NAD+): QMG90_02975.

Name of this pathway: Fatty acid degradation - Trabulsiella odontotermitis
KEGG pathway toe00071
Class: Metabolism > Lipid metabolism

[Modules complete in this genome]
- beta-Oxidation, acyl-CoA synthesis (M00086)
- beta-Oxidation (M00087)
